# Protein modification > targeting peptide maturation > endomembrane system > gamma secretase complex > component PEN2

Organism: Prasinoderma coloniale
Source: MapMan bin assignment (PLAZA 5.0)

Genes assigned to this bin (1):
- PRCOL_00001485

Identifier: 18.11.1.5.3
Parent bin: Protein modification > targeting peptide maturation > endomembrane system > gamma secretase complex
